One carbon pool by folate - Leptotrichia shahii
KEGG pathway lsz00670
Organism: Leptotrichia shahii (Prokaryotes > Bacteria > Fusobacteriota > Leptotrichia)
Derived from the reference map by orthology, which does not show that the pathway is active here.
Class: Metabolism > Metabolism of cofactors and vitamins

## C1-unit interconversion, prokaryotes (module M00140, complete in this genome)
1) Tetrahydrofolate <=> 5,10-Methylenetetrahydrofolate. 5,10-Methylenetetrahydrofolate + Glycine + H2O <=> Tetrahydrofolate + L-Serine (R00945, EC 2.1.2.1). Catalysed by glycine hydroxymethyltransferase: glyA (JCM16776_1072).
2) 5,10-Methylenetetrahydrofolate <=> 5,10-Methenyltetrahydrofolate. 5,10-Methylenetetrahydrofolate + NADP+ <=> 5,10-Methenyltetrahydrofolate + NADPH (R01220, EC 1.5.1.5). Catalysed by methylenetetrahydrofolate dehydrogenase (NADP+) / methenyltetrahydrofolate cyclohydrolase: JCM16776_1822.
3) 5,10-Methenyltetrahydrofolate <=> 10-Formyltetrahydrofolate. 5,10-Methenyltetrahydrofolate + H2O <=> 10-Formyltetrahydrofolate + H+ (R01655, EC 3.5.4.9). Catalysed by methylenetetrahydrofolate dehydrogenase (NADP+) / methenyltetrahydrofolate cyclohydrolase: JCM16776_1822.
4) 10-Formyltetrahydrofolate <=> Tetrahydrofolate. Tetrahydrofolate + Formate + ATP <=> ADP + Orthophosphate + 10-Formyltetrahydrofolate (R00943, EC 6.3.4.3). Catalysed by formate--tetrahydrofolate ligase: JCM16776_0417.

## Further reactions
- L-Methionine => S-Adenosyl-L-methionine. Orthophosphate + Diphosphate + S-Adenosyl-L-methionine <=> ATP + L-Methionine + H2O (R00177, EC 2.5.1.6). Catalysed by S-adenosylmethionine synthetase: JCM16776_1365.
- 5-Methyltetrahydrofolate <=> Tetrahydrofolate. 5-Methyltetrahydrofolate + L-Homocysteine <=> Tetrahydrofolate + L-Methionine (R00946, EC 2.1.1.13). Catalysed by 5-methyltetrahydrofolate--homocysteine methyltransferase: JCM16776_0951.
- 5,10-Methylenetetrahydrofolate <=> Dihydrofolate. dUMP + 5,10-Methylenetetrahydrofolate <=> Dihydrofolate + dTMP (R02101, EC 2.1.1.45). Catalysed by thymidylate synthase: JCM16776_0650.
- Dihydrofolate <=> Tetrahydrofolate. Tetrahydrofolate + NAD+ <=> Dihydrofolate + NADH + H+ (R00936, EC 1.5.1.3). Catalysed by dihydrofolate reductase: JCM16776_0651.
- Dihydrofolate <=> Tetrahydrofolate. Tetrahydrofolate + NADP+ <=> Dihydrofolate + NADPH + H+ (R00939, EC 1.5.1.3). Catalysed by dihydrofolate reductase: JCM16776_0651.
- 5,10-Methylenetetrahydrofolate => 5-Methyltetrahydrofolate. 5-Methyltetrahydrofolate + NAD+ <=> 5,10-Methylenetetrahydrofolate + NADH + H+ (R07168, EC 1.5.1.54). Catalysed by methylenetetrahydrofolate reductase (NADH): JCM16776_0470.
- Folinic acid => 5,10-Methenyltetrahydrofolate. ATP + Folinic acid + H+ <=> ADP + Orthophosphate + 5,10-Methenyltetrahydrofolate (R02301, EC 6.3.3.2). Catalysed by 5-formyltetrahydrofolate cyclo-ligase: JCM16776_0362.
- 5,10-Methenyltetrahydrofolate => Tetrahydrofolate. 5'-Phosphoribosylglycinamide + 5,10-Methenyltetrahydrofolate + H2O <=> 5'-Phosphoribosyl-N-formylglycinamide + Tetrahydrofolate (R04326, EC 2.1.2.2). Catalysed by phosphoribosylglycinamide formyltransferase 1: JCM16776_1315.
- 10-Formyltetrahydrofolate <=> Tetrahydrofolate. 10-Formyltetrahydrofolate + 5'-Phosphoribosylglycinamide <=> Tetrahydrofolate + 5'-Phosphoribosyl-N-formylglycinamide (R04325, EC 2.1.2.2). Catalysed by phosphoribosylglycinamide formyltransferase 1: JCM16776_1315.
- 10-Formyltetrahydrofolate <=> Tetrahydrofolate. 10-Formyltetrahydrofolate + 1-(5'-Phosphoribosyl)-5-amino-4-imidazolecarboxamide <=> Tetrahydrofolate + 1-(5'-Phosphoribosyl)-5-formamido-4-imidazolecarboxamide (R04560, EC 2.1.2.3). Catalysed by phosphoribosylaminoimidazolecarboxamide formyltransferase / IMP cyclohydrolase: purH (JCM16776_1298).
- Folate => Tetrahydrofolate. Tetrahydrofolate + 2 NAD+ <=> Folate + 2 NADH + 2 H+ (R00937, EC 1.5.1.3). Catalysed by dihydrofolate reductase: JCM16776_0651.
- Folate => Tetrahydrofolate. Tetrahydrofolate + 2 NADP+ <=> Folate + 2 NADPH + 2 H+ (R00940, EC 1.5.1.3). Catalysed by dihydrofolate reductase: JCM16776_0651.
- Folate <=> Dihydrofolate. Dihydrofolate + NAD+ <=> Folate + NADH + H+ (R02235, EC 1.5.1.3). Catalysed by dihydrofolate reductase: JCM16776_0651.
- Folate <=> Dihydrofolate. Dihydrofolate + NADP+ <=> Folate + NADPH + H+ (R02236, EC 1.5.1.3). Catalysed by dihydrofolate reductase: JCM16776_0651.

## Other genes on the map
- lpdA (JCM16776_1644): dihydrolipoyl dehydrogenase [K00382; EC 1.8.1.4]

## Modules complete in this genome
- C1-unit interconversion, prokaryotes (M00140)
